Lipoprotein biosynthesis (signal peptide cleavage) in Kangiella profundi

Class: Protein modification. Proteins placed by automatic annotation (unreviewed entries).

Other members. Genes: lspA (CW740_04545, A0A2K9ALP9)
